Membrane bioenergetics in Pelagirhabdus alkalitolerans S5
Subsystem of EMBL GEMs Pelagirhabdus alkalitolerans S5, a genome-scale metabolic model of Pelagirhabdus alkalitolerans S5. It holds 3 reactions and 3 genes.
The model file names no subsystems; reactions are grouped by the subsystem or pathway that their identifiers have in BiGG, VMH, KEGG or MetaCyc, so a group may be only a fragment of its pathway.

- FMN + H+ + Nicotinamide adenine dinucleotide phosphate - reduced -> Nicotinamide adenine dinucleotide phosphate + Flavin mononucleotide reduced in the cytosol. FMN reductase  NADPH dependent, encoded by WP_090796652.1.
- 4 H+ [cytosol] + 0.5 O2 [cytosol] + Menaquinol 7 [cytosol] -> H2O [cytosol] + 4 H+ [extracellular space] + Menaquinone 7 [cytosol]. Menauinol oxidase  72 protons, no gene assigned.
- H+ + Nicotinamide adenine dinucleotide - reduced + Menaquinone 7 -> Nicotinamide adenine dinucleotide + Menaquinol 7 in the cytosol. NADH dehydrogenase  Menaquinone 7  no proton, encoded by WP_090796636.1 or WP_090796937.1.